Organism: Oropetium thomaeum
Source: MapMan bin assignment (PLAZA 5.0)

Genes assigned to this bin (1):
- Ot_Chr2_g06579

MapMan bin: Photosynthesis > photophosphorylation > ATP synthase complex > assembly > assembly factor (BFA3)
Identifier: 1.1.9.3.3
Parent bin: Photosynthesis > photophosphorylation > ATP synthase complex > assembly
